Other glycan degradation - Debaryomyces hansenii
KEGG pathway dha00511
Organism: Debaryomyces hansenii (Eukaryotes > Fungi > Ascomycetes > Pichiomycetes)
Derived from the reference map by orthology, which does not show that the pathway is active here.
Class: Metabolism > Glycan biosynthesis and metabolism

## Genes
  DEHA2G24860g: DEHA2G24860p [K01190; EC 3.2.1.23]
  DEHA2F18920g: DEHA2F18920p [K12373; EC 3.2.1.52]
  DEHA2G17798g: DEHA2G17798p [K01191; EC 3.2.1.24]
  DEHA2E09504g: DEHA2E09504p [K01192; EC 3.2.1.25]

## Related pathways
  N-Glycan biosynthesis; Glycosphingolipid biosynthesis - ganglio series
